Clusters of the STRING functional association network
Organism: Laodelphax striatellus

Beta oxidation of hexanoyl-CoA to butanoyl-CoA, and Thiolase, active site: A0A482WI49 (Uncharacterized protein); A0A482WIL8 (Uncharacterized protein); A0A482WKX9 (Uncharacterized protein); A0A482WLG1 (Acyl-coenzyme A oxidase); A0A482WLX2 (3HCDH domain-containing protein); A0A482WM84 (Uncharacterized protein); A0A482WNT0 (ACOX domain-containing protein); A0A482WP61 (Uncharacterized protein); A0A482WRM1 (Uncharacterized protein); A0A482WSS0 (Uncharacterized protein); A0A482X182 (Uncharacterized protein); A0A482X1V3 (Uncharacterized protein); A0A482X2P6 (Uncharacterized protein); A0A482X8V4 (Uncharacterized protein); A0A482XD38 (Succinyl-CoA:3-ketoacid-coenzyme A transferase); A0A482XLA5 (Uncharacterized protein); A0A482XMA6 (Uncharacterized protein); A0A482XMD4 (Thiolase_C domain-containing protein)
Mixed, incl. Thiolase, C-terminal, and Butyrate metabolic process: A0A482WI49 (Uncharacterized protein); A0A482WKX9 (Uncharacterized protein); A0A482WLG1 (Acyl-coenzyme A oxidase); A0A482WLX2 (3HCDH domain-containing protein); A0A482WSS0 (Uncharacterized protein); A0A482X182 (Uncharacterized protein); A0A482X2P6 (Uncharacterized protein); A0A482XD38 (Succinyl-CoA:3-ketoacid-coenzyme A transferase); A0A482XLA5 (Uncharacterized protein); A0A482XMA6 (Uncharacterized protein); A0A482XMD4 (Thiolase_C domain-containing protein)
Mixed, incl. Alpha-catenin/vinculin-like superfamily, and Stress fiber: A0A482WQV3 (Uncharacterized protein); A0A482WU17 (Uncharacterized protein); A0A482X025 (Uncharacterized protein); A0A482X1J7 (Uncharacterized protein); A0A482X297 (Uncharacterized protein); A0A482X4M7 (Uncharacterized protein); A0A482X8J3 (Uncharacterized protein); A0A482XI90 (PH domain-containing protein); A0A482XJN9 (Uncharacterized protein); A0A482XNY3 (Uncharacterized protein); A0A482XPN5 (Uncharacterized protein)
Beta oxidation of myristoyl-CoA to lauroyl-CoA, and Thiolase, active site: A0A482WI49 (Uncharacterized protein); A0A482WKX9 (Uncharacterized protein); A0A482X182 (Uncharacterized protein); A0A482X2P6 (Uncharacterized protein); A0A482XMD4 (Thiolase_C domain-containing protein)
Alpha-catenin/vinculin-like superfamily, and ZASP-like motif: A0A482WU17 (Uncharacterized protein); A0A482X025 (Uncharacterized protein); A0A482X1J7 (Uncharacterized protein); A0A482XJN9 (Uncharacterized protein); A0A482XNY3 (Uncharacterized protein); A0A482XPN5 (Uncharacterized protein)
Beta oxidation of butanoyl-CoA to acetyl-CoA, and Thiolase, N-terminal domain: A0A482WIL8 (Uncharacterized protein); A0A482WM84 (Uncharacterized protein); A0A482WNT0 (ACOX domain-containing protein); A0A482WRM1 (Uncharacterized protein); A0A482X1V3 (Uncharacterized protein)
Ethanol oxidation, and Acetyl-coenzyme A synthetase N-terminus: A0A482WHF2 (Uncharacterized protein); A0A482WJD6 (Aldedh domain-containing protein); A0A482WSQ2 (AMP-binding domain-containing protein); A0A482X804 (Uncharacterized protein); A0A482XC73 (Uncharacterized protein)
Fatty acid beta-oxidation using acyl-CoA oxidase, and O-palmitoyltransferase activity: A0A482WFK5 (Uncharacterized protein); A0A482WRV6 (Carn_acyltransf domain-containing protein); A0A482XFH2 (Uncharacterized protein); A0A482XIA8 (Acyl-coenzyme A oxidase); A0A482XJK0 (Acyl-coenzyme A oxidase)
Branched-chain amino acid catabolism, and Aldehyde dehydrogenase, cysteine active site: A0A482WGS5 (3-hydroxyisobutyryl-CoA hydrolase, mitochondrial); A0A482WN55 (Aldedh domain-containing protein); A0A482X050 (Aldedh domain-containing protein); A0A482X5N5 (Uncharacterized protein); A0A482XPA1 (3-hydroxyisobutyrate dehydrogenase)
Biotin transport and metabolism, and Leucine metabolic process: A0A482WEW6 (Acyl carrier protein); A0A482WHI8 (Uncharacterized protein); A0A482WPQ7 (Pyruvate carboxyltransferase domain-containing protein); A0A482WPT1 (3-oxoacyl-[acyl-carrier-protein] synthase); A0A482WUD8 (PKS_AT domain-containing protein); A0A482WUI8 (Uncharacterized protein); A0A482WUN0 (Uncharacterized protein); A0A482X3T7 (Uncharacterized protein); A0A482X5N9 (Uncharacterized protein); A0A482XM69 (Uncharacterized protein); A0A482XMY0 (Uncharacterized protein)
Mixed, incl. Biotin-binding site, and Acyl carrier activity: A0A482WEW6 (Acyl carrier protein); A0A482WHI8 (Uncharacterized protein); A0A482WPT1 (3-oxoacyl-[acyl-carrier-protein] synthase); A0A482WUD8 (PKS_AT domain-containing protein); A0A482WUN0 (Uncharacterized protein); A0A482X5N9 (Uncharacterized protein)
Leucine metabolic process, and Enoyl-CoA hydratase/isomerase, conserved site: A0A482WPQ7 (Pyruvate carboxyltransferase domain-containing protein); A0A482WUI8 (Uncharacterized protein); A0A482X3T7 (Uncharacterized protein); A0A482XM69 (Uncharacterized protein); A0A482XMY0 (Uncharacterized protein)
Mixed, incl. Degradation of GABA, and Aldehyde dehydrogenase (NAD+) activity: A0A482WHF7 (Uncharacterized protein); A0A482WJ32 (S-(hydroxymethyl)glutathione dehydrogenase); A0A482WQE9 (Uncharacterized protein); A0A482WT62 (DUF4200 domain-containing protein); A0A482WTZ9 (Uncharacterized protein); A0A482WUM5 (Succinate-semialdehyde dehydrogenase); A0A482WV43 (CN hydrolase domain-containing protein); A0A482X404 (Aldedh domain-containing protein); A0A482X5W5 (Uncharacterized protein); A0A482X6L7 (Aldedh domain-containing protein); A0A482XN80 (Fe-ADH domain-containing protein)
Degradation of GABA, and Alcohol dehydrogenase (NAD+) activity: A0A482WHF7 (Uncharacterized protein); A0A482WJ32 (S-(hydroxymethyl)glutathione dehydrogenase); A0A482WUM5 (Succinate-semialdehyde dehydrogenase); A0A482X5W5 (Uncharacterized protein); A0A482X6L7 (Aldedh domain-containing protein); A0A482XN80 (Fe-ADH domain-containing protein)
Mixed, incl. Beta-alanine biosynthetic process, and 4-aminobutyrate transaminase activity: A0A482WQE9 (Uncharacterized protein); A0A482WT62 (DUF4200 domain-containing protein); A0A482WTZ9 (Uncharacterized protein); A0A482WV43 (CN hydrolase domain-containing protein); A0A482X404 (Aldedh domain-containing protein)
Short-chain dehydrogenase/reductase SDR, and Polyketide synthase, enoylreductase domain: A0A482WF96 (Uncharacterized protein); A0A482WFC2 (Ketoacyl_synth_N domain-containing protein); A0A482WIX9 (Carrier domain-containing protein); A0A482WJG3 (Carrier domain-containing protein); A0A482WJQ9 (Uncharacterized protein); A0A482WJZ0 (Uncharacterized protein); A0A482WNP6 (Uncharacterized protein); A0A482WNS1 (Uncharacterized protein); A0A482WQT6 (PKS_KS domain-containing protein); A0A482WSI1 (PKS_ER domain-containing protein); A0A482WTH8 (Carrier domain-containing protein); A0A482WTR9 (Uncharacterized protein); A0A482WUL9 (Uncharacterized protein); A0A482WW67 (Uncharacterized protein); A0A482WWG8 (Uncharacterized protein); A0A482WWU5 (PKS_ER domain-containing protein); A0A482WWX9 (Uncharacterized protein); A0A482WXZ1 (Uncharacterized protein); A0A482WY21 (PKS_ER domain-containing protein); A0A482WZP4 (Uncharacterized protein); A0A482X396 (PKS_ER domain-containing protein); A0A482X3J2 (Uncharacterized protein); A0A482X4F1 (PKS_ER domain-containing protein); A0A482X4H0 (Uncharacterized protein); A0A482X4T5 (PKS_ER domain-containing protein); A0A482XAA2 (Uncharacterized protein); A0A482XBJ2 (Uncharacterized protein); A0A482XEF2 (ACPS domain-containing protein); A0A482XFX5 (Uncharacterized protein); A0A482XGC9 (Uncharacterized protein); A0A482XGZ5 (KAsynt_C_assoc domain-containing protein); A0A482XHD4 (Uncharacterized protein); A0A482XHT2 (PKS_ER domain-containing protein); A0A482XHU3 (AMP-binding domain-containing protein); A0A482XJ11 (Uncharacterized protein); A0A482XJB6 (Uncharacterized protein); A0A482XJM9 (MaoC-like domain-containing protein); A0A482XJZ6 (Uncharacterized protein); A0A482XLR7 (Uncharacterized protein); A0A482XNW2 (Uncharacterized protein); A0A482XP63 (INTEIN_C_TER domain-containing protein); A0A482XPS7 (DMAP-interaction domain-containing protein); A0A482XPV3 (Uncharacterized protein); A0A482XQM4 (PKS_ER domain-containing protein); A0A482XQT3 (Uncharacterized protein); A0A482XSU0 (Uncharacterized protein)
Mixed, incl. Fatty acid biosynthesis, and acetate-CoA ligase activity: A0A482WF96 (Uncharacterized protein); A0A482WFC2 (Ketoacyl_synth_N domain-containing protein); A0A482WIX9 (Carrier domain-containing protein); A0A482WJG3 (Carrier domain-containing protein); A0A482WJQ9 (Uncharacterized protein); A0A482WNP6 (Uncharacterized protein); A0A482WQT6 (PKS_KS domain-containing protein); A0A482WSI1 (PKS_ER domain-containing protein); A0A482WTH8 (Carrier domain-containing protein); A0A482WTR9 (Uncharacterized protein); A0A482WUL9 (Uncharacterized protein); A0A482WW67 (Uncharacterized protein); A0A482WWU5 (PKS_ER domain-containing protein); A0A482WWX9 (Uncharacterized protein); A0A482WXZ1 (Uncharacterized protein); A0A482WZP4 (Uncharacterized protein); A0A482X396 (PKS_ER domain-containing protein); A0A482X4F1 (PKS_ER domain-containing protein); A0A482X4H0 (Uncharacterized protein); A0A482XAA2 (Uncharacterized protein); A0A482XEF2 (ACPS domain-containing protein); A0A482XGC9 (Uncharacterized protein); A0A482XGZ5 (KAsynt_C_assoc domain-containing protein); A0A482XHT2 (PKS_ER domain-containing protein); A0A482XHU3 (AMP-binding domain-containing protein); A0A482XJ11 (Uncharacterized protein); A0A482XJM9 (MaoC-like domain-containing protein); A0A482XLR7 (Uncharacterized protein); A0A482XNW2 (Uncharacterized protein); A0A482XPS7 (DMAP-interaction domain-containing protein); A0A482XPV3 (Uncharacterized protein); A0A482XQM4 (PKS_ER domain-containing protein); A0A482XQT3 (Uncharacterized protein)
Mixed, incl. Fatty acid biosynthesis, and acetate-CoA ligase activity: A0A482WFC2 (Ketoacyl_synth_N domain-containing protein); A0A482WIX9 (Carrier domain-containing protein); A0A482WJG3 (Carrier domain-containing protein); A0A482WJQ9 (Uncharacterized protein); A0A482WNP6 (Uncharacterized protein); A0A482WQT6 (PKS_KS domain-containing protein); A0A482WSI1 (PKS_ER domain-containing protein); A0A482WTH8 (Carrier domain-containing protein); A0A482WUL9 (Uncharacterized protein); A0A482WW67 (Uncharacterized protein); A0A482WWX9 (Uncharacterized protein); A0A482WXZ1 (Uncharacterized protein); A0A482X396 (PKS_ER domain-containing protein); A0A482X4F1 (PKS_ER domain-containing protein); A0A482X4H0 (Uncharacterized protein); A0A482XAA2 (Uncharacterized protein); A0A482XEF2 (ACPS domain-containing protein); A0A482XGC9 (Uncharacterized protein); A0A482XGZ5 (KAsynt_C_assoc domain-containing protein); A0A482XHT2 (PKS_ER domain-containing protein); A0A482XHU3 (AMP-binding domain-containing protein); A0A482XJ11 (Uncharacterized protein); A0A482XJM9 (MaoC-like domain-containing protein); A0A482XLR7 (Uncharacterized protein); A0A482XNW2 (Uncharacterized protein); A0A482XPS7 (DMAP-interaction domain-containing protein); A0A482XPV3 (Uncharacterized protein); A0A482XQM4 (PKS_ER domain-containing protein)
Phosphopantetheine binding, and acetate-CoA ligase activity: A0A482WFC2 (Ketoacyl_synth_N domain-containing protein); A0A482WIX9 (Carrier domain-containing protein); A0A482WJG3 (Carrier domain-containing protein); A0A482WNP6 (Uncharacterized protein); A0A482WQT6 (PKS_KS domain-containing protein); A0A482WSI1 (PKS_ER domain-containing protein); A0A482WTH8 (Carrier domain-containing protein); A0A482WW67 (Uncharacterized protein); A0A482WWX9 (Uncharacterized protein); A0A482WXZ1 (Uncharacterized protein); A0A482XEF2 (ACPS domain-containing protein); A0A482XGC9 (Uncharacterized protein); A0A482XGZ5 (KAsynt_C_assoc domain-containing protein); A0A482XHU3 (AMP-binding domain-containing protein); A0A482XLR7 (Uncharacterized protein); A0A482XNW2 (Uncharacterized protein); A0A482XPS7 (DMAP-interaction domain-containing protein); A0A482XQM4 (PKS_ER domain-containing protein)
Phosphopantetheine binding, and Lysine metabolic process: A0A482WFC2 (Ketoacyl_synth_N domain-containing protein); A0A482WQT6 (PKS_KS domain-containing protein); A0A482WSI1 (PKS_ER domain-containing protein); A0A482WTH8 (Carrier domain-containing protein); A0A482XEF2 (ACPS domain-containing protein); A0A482XHU3 (AMP-binding domain-containing protein)
Thioesterase, and trans-2-enoyl-CoA reductase (NADPH) activity: A0A482WIX9 (Carrier domain-containing protein); A0A482WJG3 (Carrier domain-containing protein); A0A482WXZ1 (Uncharacterized protein); A0A482XGC9 (Uncharacterized protein); A0A482XQM4 (PKS_ER domain-containing protein)
Mixed, incl. MaoC like domain, and Testosterone 17-beta-dehydrogenase (NADP+) activity: A0A482WJQ9 (Uncharacterized protein); A0A482WUL9 (Uncharacterized protein); A0A482X4H0 (Uncharacterized protein); A0A482XAA2 (Uncharacterized protein); A0A482XJ11 (Uncharacterized protein); A0A482XJM9 (MaoC-like domain-containing protein)
Retinal metabolic process, and Cytochrome P450, E-class, group IV: A0A482X3J2 (Uncharacterized protein); A0A482XBJ2 (Uncharacterized protein); A0A482XFX5 (Uncharacterized protein); A0A482XJB6 (Uncharacterized protein); A0A482XSU0 (Uncharacterized protein)
Localization of the PINCH-ILK-PARVIN complex to focal adhesions, and Regulation of JUN kinase activity: A0A482WG84 (Uncharacterized protein); A0A482X2M2 (Uncharacterized protein); A0A482XK69 (LIM domain-containing protein); A0A482XL52 (Uncharacterized protein); A0A482XQL9 (Uncharacterized protein)
Mixed, incl. Aldehyde catabolic process, and Sulfide oxidation to sulfate: A0A482WEP5 (Uncharacterized protein); A0A482WFC0 (Uncharacterized protein); A0A482WIT5 (Uncharacterized protein); A0A482WKS6 (Cytochrome b5 heme-binding domain-containing protein); A0A482WL19 (Cytochrome b5 heme-binding domain-containing protein); A0A482WPI3 (Uncharacterized protein); A0A482WQY2 (S-(hydroxymethyl)glutathione dehydrogenase); A0A482WS94 (Uncharacterized protein); A0A482WUY8 (VOC domain-containing protein); A0A482WVE0 (Uncharacterized protein); A0A482WYM5 (FAD-binding PCMH-type domain-containing protein); A0A482WZB7 (NADH-cytochrome b5 reductase); A0A482X217 (2Fe-2S ferredoxin-type domain-containing protein); A0A482X2V1 (Uncharacterized protein); A0A482X7B7 (Pyr_redox_2 domain-containing protein); A0A482X8Q9 (Uncharacterized protein); A0A482XBX8 (Uncharacterized protein); A0A482XCS1 (Lactamase_B domain-containing protein); A0A482XE52 (Lactamase_B domain-containing protein); A0A482XM62 (Rieske domain-containing protein); A0A482XN67 (2Fe-2S ferredoxin-type domain-containing protein); A0A482XNQ2 (Rieske domain-containing protein); A0A482XS80 (Uncharacterized protein); A0A482XSA7 (Lactamase_B domain-containing protein)
Mixed, incl. Sulfide oxidation to sulfate, and Electron transport from NADPH to Ferredoxin: A0A482WKS6 (Cytochrome b5 heme-binding domain-containing protein); A0A482WL19 (Cytochrome b5 heme-binding domain-containing protein); A0A482WZB7 (NADH-cytochrome b5 reductase); A0A482X217 (2Fe-2S ferredoxin-type domain-containing protein); A0A482X2V1 (Uncharacterized protein); A0A482X7B7 (Pyr_redox_2 domain-containing protein); A0A482XBX8 (Uncharacterized protein); A0A482XCS1 (Lactamase_B domain-containing protein); A0A482XM62 (Rieske domain-containing protein); A0A482XN67 (2Fe-2S ferredoxin-type domain-containing protein); A0A482XNQ2 (Rieske domain-containing protein)
Electron transport from NADPH to Ferredoxin, and Rieske [2Fe-2S] domain: A0A482X217 (2Fe-2S ferredoxin-type domain-containing protein); A0A482X2V1 (Uncharacterized protein); A0A482XM62 (Rieske domain-containing protein); A0A482XN67 (2Fe-2S ferredoxin-type domain-containing protein); A0A482XNQ2 (Rieske domain-containing protein)
Mixed, incl. Aldehyde catabolic process, and Mitochondrial phosphate ion transmembrane transport: A0A482WFC0 (Uncharacterized protein); A0A482WPI3 (Uncharacterized protein); A0A482WQY2 (S-(hydroxymethyl)glutathione dehydrogenase); A0A482WS94 (Uncharacterized protein); A0A482WUY8 (VOC domain-containing protein); A0A482WYM5 (FAD-binding PCMH-type domain-containing protein); A0A482X8Q9 (Uncharacterized protein); A0A482XE52 (Lactamase_B domain-containing protein); A0A482XS80 (Uncharacterized protein); A0A482XSA7 (Lactamase_B domain-containing protein)
Mitochondrial phosphate ion transmembrane transport, and Ketone catabolic process: A0A482WS94 (Uncharacterized protein); A0A482WUY8 (VOC domain-containing protein); A0A482WYM5 (FAD-binding PCMH-type domain-containing protein); A0A482X8Q9 (Uncharacterized protein); A0A482XSA7 (Lactamase_B domain-containing protein)
Mixed, incl. Alcohol dehydrogenase (NADP+) activity, and Alditol catabolic process: A0A482WG48 (Aldo_ket_red domain-containing protein); A0A482WJD1 (Uncharacterized protein); A0A482WKX4 (Uncharacterized protein); A0A482WMH1 (Uncharacterized protein); A0A482WML3 (Uncharacterized protein); A0A482WR30 (GFO_IDH_MocA domain-containing protein); A0A482WRR0 (Uncharacterized protein); A0A482WRZ4 (DhaK domain-containing protein); A0A482WT54 (Uncharacterized protein); A0A482WTG7 (Uncharacterized protein); A0A482WTS3 (Uncharacterized protein); A0A482WW07 (Uncharacterized protein); A0A482WXC8 (Aldo_ket_red domain-containing protein); A0A482WZJ2 (Aldo_ket_red domain-containing protein); A0A482X1Q3 (Uncharacterized protein); A0A482X3W6 (Uncharacterized protein); A0A482X440 (Uncharacterized protein); A0A482X5S2 (Uncharacterized protein); A0A482X5U4 (Uncharacterized protein); A0A482X5Y7 (Uncharacterized protein); A0A482X5Y9 (Uncharacterized protein); A0A482X6I7 (Uncharacterized protein); A0A482XBC5 (Uncharacterized protein); A0A482XBJ9 (Aldo_ket_red domain-containing protein); A0A482XFB7 (Uncharacterized protein); A0A482XFL1 (Aldo_ket_red domain-containing protein); A0A482XGJ7 (Uncharacterized protein); A0A482XJH3 (BH4_AAA_HYDROXYL_2 domain-containing protein); A0A482XKI4 (Uncharacterized protein); A0A482XMA3 (Aldo_ket_red domain-containing protein); A0A482XNP2 (Aldo_ket_red domain-containing protein); A0A482XRA5 (Uncharacterized protein); A0A482XRU8 (Uncharacterized protein); A0A482XUH0 (DhaL domain-containing protein); A0A482XV84 (PKS_ER domain-containing protein)
Aldo-keto reductase, and Folate biosynthesis: A0A482WG48 (Aldo_ket_red domain-containing protein); A0A482WKX4 (Uncharacterized protein); A0A482WML3 (Uncharacterized protein); A0A482WR30 (GFO_IDH_MocA domain-containing protein); A0A482WRR0 (Uncharacterized protein); A0A482WT54 (Uncharacterized protein); A0A482WTG7 (Uncharacterized protein); A0A482WW07 (Uncharacterized protein); A0A482WXC8 (Aldo_ket_red domain-containing protein); A0A482WZJ2 (Aldo_ket_red domain-containing protein); A0A482X1Q3 (Uncharacterized protein); A0A482X3W6 (Uncharacterized protein); A0A482X440 (Uncharacterized protein); A0A482X5Y7 (Uncharacterized protein); A0A482X5Y9 (Uncharacterized protein); A0A482XBC5 (Uncharacterized protein); A0A482XBJ9 (Aldo_ket_red domain-containing protein); A0A482XFB7 (Uncharacterized protein); A0A482XFL1 (Aldo_ket_red domain-containing protein); A0A482XJH3 (BH4_AAA_HYDROXYL_2 domain-containing protein); A0A482XKI4 (Uncharacterized protein); A0A482XMA3 (Aldo_ket_red domain-containing protein); A0A482XNP2 (Aldo_ket_red domain-containing protein); A0A482XRA5 (Uncharacterized protein); A0A482XV84 (PKS_ER domain-containing protein)
Folate biosynthesis: A0A482WKX4 (Uncharacterized protein); A0A482WML3 (Uncharacterized protein); A0A482WRR0 (Uncharacterized protein); A0A482WT54 (Uncharacterized protein); A0A482WTG7 (Uncharacterized protein); A0A482X3W6 (Uncharacterized protein); A0A482X5Y7 (Uncharacterized protein); A0A482XBC5 (Uncharacterized protein); A0A482XJH3 (BH4_AAA_HYDROXYL_2 domain-containing protein); A0A482XKI4 (Uncharacterized protein); A0A482XMA3 (Aldo_ket_red domain-containing protein); A0A482XNP2 (Aldo_ket_red domain-containing protein); A0A482XRA5 (Uncharacterized protein); A0A482XV84 (PKS_ER domain-containing protein)
Formation of xylulose-5-phosphate, and alditol:NADP+ 1-oxidoreductase activity: A0A482WML3 (Uncharacterized protein); A0A482XKI4 (Uncharacterized protein); A0A482XMA3 (Aldo_ket_red domain-containing protein); A0A482XNP2 (Aldo_ket_red domain-containing protein); A0A482XV84 (PKS_ER domain-containing protein)
Tyrosine 3-monooxygenase-like, and Tetrahydrobiopterin metabolic process: A0A482WKX4 (Uncharacterized protein); A0A482WTG7 (Uncharacterized protein); A0A482X5Y7 (Uncharacterized protein); A0A482XJH3 (BH4_AAA_HYDROXYL_2 domain-containing protein); A0A482XRA5 (Uncharacterized protein)
Aldo-keto reductase, and Gfo/Idh/MocA-like oxidoreductase, N-terminal: A0A482WG48 (Aldo_ket_red domain-containing protein); A0A482WR30 (GFO_IDH_MocA domain-containing protein); A0A482WW07 (Uncharacterized protein); A0A482WXC8 (Aldo_ket_red domain-containing protein); A0A482WZJ2 (Aldo_ket_red domain-containing protein); A0A482X1Q3 (Uncharacterized protein); A0A482X440 (Uncharacterized protein); A0A482X5Y9 (Uncharacterized protein); A0A482XBJ9 (Aldo_ket_red domain-containing protein); A0A482XFB7 (Uncharacterized protein); A0A482XFL1 (Aldo_ket_red domain-containing protein)
Aldo-keto reductase, and Gfo/Idh/MocA-like oxidoreductase, N-terminal: A0A482WR30 (GFO_IDH_MocA domain-containing protein); A0A482WZJ2 (Aldo_ket_red domain-containing protein); A0A482X5Y9 (Uncharacterized protein); A0A482XFB7 (Uncharacterized protein); A0A482XFL1 (Aldo_ket_red domain-containing protein)
DhaL domain, and Retinol metabolic process: A0A482WJD1 (Uncharacterized protein); A0A482WMH1 (Uncharacterized protein); A0A482WRZ4 (DhaK domain-containing protein); A0A482WTS3 (Uncharacterized protein); A0A482X5S2 (Uncharacterized protein); A0A482X5U4 (Uncharacterized protein); A0A482X6I7 (Uncharacterized protein); A0A482XGJ7 (Uncharacterized protein); A0A482XRU8 (Uncharacterized protein); A0A482XUH0 (DhaL domain-containing protein)
Dak1 domain, and Retinol metabolic process: A0A482WJD1 (Uncharacterized protein); A0A482WTS3 (Uncharacterized protein); A0A482X5S2 (Uncharacterized protein); A0A482X5U4 (Uncharacterized protein); A0A482XRU8 (Uncharacterized protein)
Mixed, incl. Flavin monooxygenase FMO, and Biosynthesis of maresins: A0A482WIS8 (Flavin-containing monooxygenase); A0A482WKK6 (Flavin-containing monooxygenase); A0A482WN24 (AB hydrolase-1 domain-containing protein); A0A482WPV8 (Corrinoid adenosyltransferase); A0A482WPZ8 (Isochorismatase domain-containing protein); A0A482WWS7 (Uncharacterized protein); A0A482WWU6 (Abhydrolase_3 domain-containing protein); A0A482WX06 (Nitroreductase domain-containing protein); A0A482WY44 (AB hydrolase-1 domain-containing protein); A0A482WYM6 (AB hydrolase-1 domain-containing protein); A0A482X2B4 (Aminotran_1_2 domain-containing protein); A0A482X3F7 (Uncharacterized protein); A0A482X4L4 (Flavin-containing monooxygenase); A0A482X537 (Flavin-containing monooxygenase); A0A482X721 (Kynurenine 3-monooxygenase); A0A482X9E1 (AB hydrolase-1 domain-containing protein); A0A482XF76 (BTB domain-containing protein); A0A482XJ92 (Uncharacterized protein)
Mixed, incl. Flavin monooxygenase FMO, and Biosynthesis of maresins: A0A482WIS8 (Flavin-containing monooxygenase); A0A482WKK6 (Flavin-containing monooxygenase); A0A482WN24 (AB hydrolase-1 domain-containing protein); A0A482WWS7 (Uncharacterized protein); A0A482WWU6 (Abhydrolase_3 domain-containing protein); A0A482X2B4 (Aminotran_1_2 domain-containing protein); A0A482X3F7 (Uncharacterized protein); A0A482X4L4 (Flavin-containing monooxygenase); A0A482X537 (Flavin-containing monooxygenase); A0A482X721 (Kynurenine 3-monooxygenase); A0A482X9E1 (AB hydrolase-1 domain-containing protein); A0A482XF76 (BTB domain-containing protein)
